A KEGG organism pathway
Organism: Arthrobacter agilis (Prokaryotes > Bacteria > Actinomycetota > Arthrobacter)
Genes are placed on KEGG's reference pathway by orthology. The organism may not use every step.
Only part of this genome's gene assignments is listed here.

[Genes]
- aroH (NCTC2676_1_01070): Phospho-2-dehydro-3-deoxyheptonate aldolase [K01626; EC 2.5.1.54]
- trpE (NCTC2676_1_01258): Anthranilate synthase component 1 [K01657; EC 4.1.3.27]
- fadD_1 (NCTC2676_1_00082): Long-chain-fatty-acid--CoA ligase [K01897; EC 6.2.1.3]
- fadD_2 (NCTC2676_1_00532): Long-chain-fatty-acid--CoA ligase [K01897; EC 6.2.1.3]
- NCTC2676_1_00786: Long-chain-fatty-acid--CoA ligase FadD15 [K01897; EC 6.2.1.3]
- NCTC2676_1_01066: Long-chain-fatty-acid--CoA ligase FadD15 [K01897; EC 6.2.1.3]
- livF (NCTC2676_1_00741): branched-chain amino acid transport system ATP-binding protein [K01996]
- livH (NCTC2676_1_00745): branched-chain amino acid transport system permease protein [K01997]
- braC (NCTC2676_1_00739): branched-chain amino acid transport system substrate-binding protein [K01999]
- gsiA_1 (NCTC2676_1_01966): peptide/nickel transport system ATP-binding protein [K02031, K02032]
- gsiA_3 (NCTC2676_1_02137): peptide/nickel transport system ATP-binding protein [K02031, K02032]
- gsiA_4 (NCTC2676_1_02579): peptide/nickel transport system ATP-binding protein [K02032, K10823, K15583]
- hbpA_1 (NCTC2676_1_01866): peptide/nickel transport system substrate-binding protein [K02035]
- hbpA_2 (NCTC2676_1_02584): peptide/nickel transport system substrate-binding protein [K02035]
- secA (NCTC2676_1_02041): preprotein translocase subunit SecA [K03070; EC 7.4.2.8]
- secY (NCTC2676_1_02310): preprotein translocase subunit SecY [K03076]
- ffh (NCTC2676_1_01680): Fifty-four homolog [K03106; EC 3.6.5.4]
- ftsY (NCTC2676_1_01684): fused signal recognition particle receptor [K03110]
- misCA (NCTC2676_1_03050): YidC/Oxa1 family membrane protein insertase [K03217]
- kdpE (NCTC2676_1_02395): two-component system, OmpR family, KDP operon response regulator KdpE [K07667]
- gsiA_2 (NCTC2676_1_02133): oligopeptide transport system ATP-binding protein [K10823, K15583]
- crp (NCTC2676_1_02588): CRP/FNR family transcriptional regulator, cyclic AMP receptor protein [K10914]
- ribD_1 (NCTC2676_1_01249): Riboflavin biosynthesis protein RibD [K11752; EC 3.5.4.26, 1.1.1.193]
- ribD_2 (NCTC2676_1_01743): Riboflavin biosynthesis protein RibD [K11752; EC 3.5.4.26, 1.1.1.193]
- oppA_1 (NCTC2676_1_02136): oligopeptide transport system substrate-binding protein [K15580]
- dppB_1 (NCTC2676_1_02135): oligopeptide transport system permease protein [K15581]
- gsiD_2 (NCTC2676_1_02134): oligopeptide transport system permease protein [K15582]
- yesX (NCTC2676_1_00239): large repetitive protein [K20276]

Name of this pathway: Quorum sensing - Arthrobacter agilis
KEGG pathway aagi02024
Class: Cellular Processes > Cellular community - prokaryotes

Quorum sensing (QS) is a regulatory system that allows bacteria to share information about cell density and adjust gene expression accordingly. All QS bacteria produce and release chemical signal molecules called autoinducers (AIs) that increase in concentration as a function of cell density. The most commonly studied AIs belong to one of the following three categories: acylated homoserine lactones, also referred to as AI-1, used by Gram-negative bacteria; peptide signals, used by Gram-positive bacteria; and AI-2, used by both Gram-negative and Gram-positive bacteria. QS can be divided into at least 4 steps: production of AIs by the bacterial cell; release of AIs, either actively or passively, into the surrounding environment; recognition of AIs by specific receptors; and leading to changes in gene regulation once they exceed a threshold concentration. The processes controlled by QS include virulence, competence, conjugation, antibiotic production, motility, sporulation, and biofilm formation.
